Agmatine biosynthesis in Solemya velesiana gill symbiont

Class: Amine and polyamine biosynthesis. Proteins placed by automatic annotation (unreviewed entries).

Sub-pathway: agmatine from L-arginine
Step 1 of 1: arginine decarboxylase (EC 4.1.1.19). Genes: speA (BOW51_07320, A0A1T2KU59)
  L-arginine + H(+) = agmatine + CO2 [RHEA:17641]
